ecModel_batch_curated (Yeast-Species-GEMs, ec_Zygosaccharomyces_rouxii_GEM): Pentose phosphate pathway
Organism: Zygosaccharomyces rouxii
35 reactions and 19 genes.

1. deoxyribokinase (No1)
   2-deoxy-D-ribose + ATP + 2.7233e-05 prot_C5DUM1 → 2-deoxy-D-ribose 5-phosphate + ADP + H+  (cytoplasm)
   Genes: RBK1 [C5DUM1_ZYGRC]

2. ribokinase (No1)
   ATP + D-ribose + 2.572e-05 prot_C5DUM1 → ADP + H+ + ribose-5-phosphate  (cytoplasm)
   Genes: RBK1 [C5DUM1_ZYGRC]

3. phosphoribosylpyrophosphate synthetase, EC 2.7.6.1
   ATP + ribose-5-phosphate → AMP + H+ + PRPP  (cytoplasm)
   Genes: (C5DS15_ZYGRC and ZYRO0B03322g [C5DQV6_ZYGRC]) or (C5DS15_ZYGRC and C5DQQ9_ZYGRC) or (ZYRO0B03322g [C5DQV6_ZYGRC] and C5DR16_ZYGRC)

4. transketolase 1, EC 2.2.1.1
   D-xylulose 5-phosphate + ribose-5-phosphate → glyceraldehyde 3-phosphate + sedoheptulose 7-phosphate  (cytoplasm)
   Genes: ZYRO0C16632g [C5DUG8_ZYGRC]

5. transketolase 1 (reversible), EC 2.2.1.1
   glyceraldehyde 3-phosphate + sedoheptulose 7-phosphate → D-xylulose 5-phosphate + ribose-5-phosphate  (cytoplasm)
   Genes: ZYRO0C16632g [C5DUG8_ZYGRC]

6. transketolase 2, EC 2.2.1.1
   D-erythrose 4-phosphate + D-xylulose 5-phosphate → D-fructose 6-phosphate + glyceraldehyde 3-phosphate  (cytoplasm)
   Genes: ZYRO0C16632g [C5DUG8_ZYGRC]

7. transketolase 2 (reversible), EC 2.2.1.1
   D-fructose 6-phosphate + glyceraldehyde 3-phosphate → D-erythrose 4-phosphate + D-xylulose 5-phosphate  (cytoplasm)
   Genes: ZYRO0C16632g [C5DUG8_ZYGRC]

8. sedoheptulose 1,7-bisphosphate D-glyceraldehyde-3-phosphate-lyase (reversible) (No1)
   D-erythrose 4-phosphate + dihydroxyacetone phosphate + 0.13889 prot_C5E4J1 → sedoheptulose 1,7-bisphosphate  (cytoplasm)
   Genes: C5E4J1_ZYGRC

9. sedoheptulose 1,7-bisphosphate D-glyceraldehyde-3-phosphate-lyase (No1)
   sedoheptulose 1,7-bisphosphate + 0.092593 prot_C5E4J1 → D-erythrose 4-phosphate + dihydroxyacetone phosphate  (cytoplasm)
   Genes: C5E4J1_ZYGRC

10. transaldolase (reversible) (No1)
   D-erythrose 4-phosphate + D-fructose 6-phosphate + 1.213e-05 prot_C5DNZ5 → glyceraldehyde 3-phosphate + sedoheptulose 7-phosphate  (cytoplasm)
   Genes: ZYRO0A12914g [C5DNZ5_ZYGRC]

11. transaldolase (No1)
   glyceraldehyde 3-phosphate + sedoheptulose 7-phosphate + 1.213e-05 prot_C5DNZ5 → D-erythrose 4-phosphate + D-fructose 6-phosphate  (cytoplasm)
   Genes: ZYRO0A12914g [C5DNZ5_ZYGRC]

12. phosphofructokinase (arm)
   ATP + D-fructose 6-phosphate → pmet_r_0886  (cytoplasm)
   Genes: C5DRF9_ZYGRC or C5DVS9_ZYGRC

13. phosphofructokinase (No1)
   pmet_r_0886 + 7.7809e-07 prot_C5DRF9 → ADP + D-fructose 1,6-bisphosphate + H+  (cytoplasm)
   Genes: C5DRF9_ZYGRC

14. fructose-bisphosphatase, EC 3.1.3.11
   D-fructose 1,6-bisphosphate + H2O → D-fructose 6-phosphate + phosphate  (cytoplasm)
   Genes: C5DRC2_ZYGRC

15. glucose-6-phosphate isomerase (reversible) (No1)
   D-fructose 6-phosphate + 4.2735e-07 prot_C5DP01 → D-glucose 6-phosphate  (cytoplasm)
   Genes: C5DP01_ZYGRC

16. phosphoglucomutase, EC 5.4.2.2
   D-glucose 6-phosphate → D-glucose 1-phosphate  (cytoplasm)
   Genes: C5DZ94_ZYGRC

17. phosphoglucomutase (reversible), EC 5.4.2.2
   D-glucose 1-phosphate → D-glucose 6-phosphate  (cytoplasm)
   Genes: C5DZ94_ZYGRC

18. glucose 6-phosphate dehydrogenase (No1)
   D-glucose 6-phosphate + NADP(+) + 4.8648e-07 prot_C5DYT8 → 6-O-phosphono-D-glucono-1,5-lactone + H+ + NADPH  (cytoplasm)
   Genes: C5DYT8_ZYGRC

19. 6-phosphogluconolactonase, EC 3.1.1.31
   6-O-phosphono-D-glucono-1,5-lactone + H2O → 6-phospho-D-gluconate + H+  (cytoplasm)
   Genes: ZYRO0C11484g [C5DTU9_ZYGRC]

20. phosphogluconate dehydrogenase (No1)
   6-phospho-D-gluconate + NADP(+) + 3.8052e-06 prot_C5DVM4 → carbon dioxide + D-ribulose 5-phosphate + NADPH  (cytoplasm)
   Genes: ZYRO0D07876g [C5DVM4_ZYGRC]

21. ribose-5-phosphate isomerase, EC 5.3.1.6
   D-ribulose 5-phosphate → ribose-5-phosphate  (cytoplasm)
   Genes: C5E421_ZYGRC

22. phosphopentomutase (reversible), EC 5.4.2.2, 5.4.2.7
   ribose-5-phosphate → alpha-D-ribose 1-phosphate(2-)  (cytoplasm)
   Genes: C5DZ94_ZYGRC or ZYRO0G14212g [C5E0N3_ZYGRC]

23. phosphopentomutase, EC 5.4.2.2, 5.4.2.7
   alpha-D-ribose 1-phosphate(2-) → ribose-5-phosphate  (cytoplasm)
   Genes: C5DZ94_ZYGRC or ZYRO0G14212g [C5E0N3_ZYGRC]

24. ribose-5-phosphate isomerase (reversible), EC 5.3.1.6
   ribose-5-phosphate → D-ribulose 5-phosphate  (cytoplasm)
   Genes: C5E421_ZYGRC

25. ribulose 5-phosphate 3-epimerase (No1)
   D-ribulose 5-phosphate + 2.1368e-07 prot_C5DV34 → D-xylulose 5-phosphate  (cytoplasm)
   Genes: C5DV34_ZYGRC

26. ribulose 5-phosphate 3-epimerase (reversible) (No1)
   D-xylulose 5-phosphate + 2.1368e-07 prot_C5DV34 → D-ribulose 5-phosphate  (cytoplasm)
   Genes: C5DV34_ZYGRC

27. glucose-6-phosphate isomerase (No1)
   D-glucose 6-phosphate + 2.7778e-07 prot_C5DP01 → D-fructose 6-phosphate  (cytoplasm)
   Genes: C5DP01_ZYGRC

28. fructose-bisphosphate aldolase (No1)
   D-fructose 1,6-bisphosphate + 4.3066e-06 prot_C5E4J1 → dihydroxyacetone phosphate + glyceraldehyde 3-phosphate  (cytoplasm)
   Genes: C5E4J1_ZYGRC

29. D-fructose 1-phosphate D-glyceraldehyde-3-phosphate-lyase (reversible) (No1)
   D-glyceraldehyde + dihydroxyacetone phosphate + 0.13889 prot_C5E4J1 → D-fructose 1-phosphate  (cytoplasm)
   Genes: C5E4J1_ZYGRC

30. D-fructose 1-phosphate D-glyceraldehyde-3-phosphate-lyase (No1)
   D-fructose 1-phosphate + 4.5687e-05 prot_C5E4J1 → D-glyceraldehyde + dihydroxyacetone phosphate  (cytoplasm)
   Genes: C5E4J1_ZYGRC

31. fructose-bisphosphate aldolase (reversible) (No1)
   dihydroxyacetone phosphate + glyceraldehyde 3-phosphate + 0.13889 prot_C5E4J1 → D-fructose 1,6-bisphosphate  (cytoplasm)
   Genes: C5E4J1_ZYGRC

32. phosphofructokinase (No2)
   pmet_r_0886 + 7.7809e-07 prot_C5DVS9 → ADP + D-fructose 1,6-bisphosphate + H+  (cytoplasm)
   Genes: C5DVS9_ZYGRC

33. phosphofructokinase (s7p) (arm)
   ATP + sedoheptulose 7-phosphate → pmet_r_0887  (cytoplasm)
   Genes: C5DRF9_ZYGRC or C5DVS9_ZYGRC

34. phosphofructokinase (s7p) (No1)
   7.7809e-07 prot_C5DRF9 + pmet_r_0887 → ADP + H+ + sedoheptulose 1,7-bisphosphate  (cytoplasm)
   Genes: C5DRF9_ZYGRC

35. phosphofructokinase (s7p) (No2)
   7.7809e-07 prot_C5DVS9 + pmet_r_0887 → ADP + H+ + sedoheptulose 1,7-bisphosphate  (cytoplasm)
   Genes: C5DVS9_ZYGRC